L-homocysteine biosynthesis in Saccharomyces cerevisiae RM11-1a

Class: Amino-acid biosynthesis. Proteins placed by automatic annotation (unreviewed entries).

Sub-pathway: L-homocysteine from S-adenosyl-L-homocysteine
Step 1 of 1: adenosylhomocysteinase (EC 3.13.2.1). Genes: SCRG_04513 (B3LS56)
  S-adenosyl-L-homocysteine + H2O = L-homocysteine + adenosine [RHEA:21708]
